A KEGG organism pathway
Organism: Hymenobacter yonginensis (Prokaryotes > Bacteria > Bacteroidota > Hymenobacter)
Projected from a reference pathway through KEGG orthologs, so not all of it need apply to this organism.

Reaction sequence 1
Step 1: 5-Phospho-alpha-D-ribose 1-diphosphate + L-Glutamine => 5-Phosphoribosylamine. 5-Phosphoribosylamine + Diphosphate + L-Glutamate <=> L-Glutamine + 5-Phospho-alpha-D-ribose 1-diphosphate + H2O (R01072, EC 2.4.2.14). Catalysed by amidophosphoribosyltransferase: purF (O9Z63_15230).
Step 2: 5-Phosphoribosylamine => 5'-Phosphoribosylglycinamide. ATP + 5-Phosphoribosylamine + Glycine <=> ADP + Orthophosphate + 5'-Phosphoribosylglycinamide (R04144, EC 6.3.4.13). Catalysed by phosphoribosylamine---glycine ligase: purD (O9Z63_15240).
Step 3: 5'-Phosphoribosylglycinamide => 5'-Phosphoribosyl-N-formylglycinamide. 10-Formyltetrahydrofolate + 5'-Phosphoribosylglycinamide <=> Tetrahydrofolate + 5'-Phosphoribosyl-N-formylglycinamide (R04325, EC 2.1.2.2). Catalysed by phosphoribosylglycinamide formyltransferase 1: purN (O9Z63_15235).
Step 4: 5'-Phosphoribosyl-N-formylglycinamide => 2-(Formamido)-N1-(5'-phosphoribosyl)acetamidine. ATP + 5'-Phosphoribosyl-N-formylglycinamide + L-Glutamine + H2O <=> ADP + Orthophosphate + 2-(Formamido)-N1-(5'-phosphoribosyl)acetamidine + L-Glutamate (R04463, EC 6.3.5.3). Catalysed by phosphoribosylformylglycinamidine synthase subunit PurQ / glutaminase: O9Z63_15255; phosphoribosylformylglycinamidine synthase subunit PurSL: O9Z63_15260.
Step 5: 2-(Formamido)-N1-(5'-phosphoribosyl)acetamidine => Aminoimidazole ribotide. ATP + 2-(Formamido)-N1-(5'-phosphoribosyl)acetamidine <=> ADP + Orthophosphate + Aminoimidazole ribotide (R04208, EC 6.3.3.1). Catalysed by phosphoribosylformylglycinamidine cyclo-ligase: O9Z63_15225.
Step 6: Aminoimidazole ribotide => 5-Carboxyamino-1-(5-phospho-D-ribosyl)imidazole. ATP + Aminoimidazole ribotide + HCO3- <=> ADP + Orthophosphate + 5-Carboxyamino-1-(5-phospho-D-ribosyl)imidazole (R07404, EC 6.3.4.18). Catalysed by 5-(carboxyamino)imidazole ribonucleotide synthase: O9Z63_02795.
Step 7: 5-Carboxyamino-1-(5-phospho-D-ribosyl)imidazole <=> 1-(5-Phospho-D-ribosyl)-5-amino-4-imidazolecarboxylate (R07405, EC 5.4.99.18). Catalysed by 5-(carboxyamino)imidazole ribonucleotide mutase: purE (O9Z63_02640), purE (O9Z63_02790).
Step 8: 1-(5-Phospho-D-ribosyl)-5-amino-4-imidazolecarboxylate <=> 1-(5'-Phosphoribosyl)-5-amino-4-(N-succinocarboxamide)-imidazole. ATP + 1-(5-Phospho-D-ribosyl)-5-amino-4-imidazolecarboxylate + L-Aspartate <=> ADP + Orthophosphate + 1-(5'-Phosphoribosyl)-5-amino-4-(N-succinocarboxamide)-imidazole (R04591, EC 6.3.2.6). Catalysed by phosphoribosylaminoimidazole-succinocarboxamide synthase: O9Z63_15250.
Step 9: 1-(5'-Phosphoribosyl)-5-amino-4-(N-succinocarboxamide)-imidazole <=> 1-(5'-Phosphoribosyl)-5-amino-4-imidazolecarboxamide. 1-(5'-Phosphoribosyl)-5-amino-4-(N-succinocarboxamide)-imidazole <=> Fumarate + 1-(5'-Phosphoribosyl)-5-amino-4-imidazolecarboxamide (R04559, EC 4.3.2.2). Catalysed by adenylosuccinate lyase: purB (O9Z63_11145).
Step 10: 1-(5'-Phosphoribosyl)-5-amino-4-imidazolecarboxamide => 1-(5'-Phosphoribosyl)-5-formamido-4-imidazolecarboxamide. 10-Formyltetrahydrofolate + 1-(5'-Phosphoribosyl)-5-amino-4-imidazolecarboxamide <=> Tetrahydrofolate + 1-(5'-Phosphoribosyl)-5-formamido-4-imidazolecarboxamide (R04560, EC 2.1.2.3). Catalysed by phosphoribosylaminoimidazolecarboxamide formyltransferase / IMP cyclohydrolase: purH (O9Z63_00140).
Step 11: 1-(5'-Phosphoribosyl)-5-formamido-4-imidazolecarboxamide <=> IMP. IMP + H2O <=> 1-(5'-Phosphoribosyl)-5-formamido-4-imidazolecarboxamide (R01127, EC 3.5.4.10). Catalysed by phosphoribosylaminoimidazolecarboxamide formyltransferase / IMP cyclohydrolase: purH.

Reaction sequence 2
Step 1: IMP => Xanthosine 5'-phosphate. IMP + NAD+ + H2O <=> Xanthosine 5'-phosphate + NADH + H+ (R01130, EC 1.1.1.205). Catalysed by IMP dehydrogenase: guaB (O9Z63_13570).
Step 2: Xanthosine 5'-phosphate => GMP. ATP + Xanthosine 5'-phosphate + Ammonia <=> AMP + Diphosphate + GMP (R01230, EC 6.3.5.2). Catalysed by GMP synthase (glutamine-hydrolysing): guaA (O9Z63_05210). Alternatively: ATP + Xanthosine 5'-phosphate + L-Glutamine + H2O <=> AMP + Diphosphate + GMP + L-Glutamate (R01231, EC 6.3.5.2). Catalysed by GMP synthase (glutamine-hydrolysing): guaA.
Step 3: GMP <=> GDP. ATP + GMP <=> ADP + GDP (R00332, EC 2.7.4.8). Catalysed by guanylate kinase: gmk (O9Z63_14240).
Step 4: GDP <=> GTP. ATP + GDP <=> ADP + GTP (R00330, EC 2.7.4.6). Catalysed by nucleoside-diphosphate kinase: O9Z63_00230.

Reaction sequence 3
Step 1: IMP => N6-(1,2-Dicarboxyethyl)-AMP. GTP + IMP + L-Aspartate <=> GDP + Orthophosphate + N6-(1,2-Dicarboxyethyl)-AMP (R01135, EC 6.3.4.4). Catalysed by adenylosuccinate synthase: O9Z63_11205.
Step 2: N6-(1,2-Dicarboxyethyl)-AMP => AMP. N6-(1,2-Dicarboxyethyl)-AMP <=> Fumarate + AMP (R01083, EC 4.3.2.2). Catalysed by adenylosuccinate lyase: purB.
Step 3: AMP <=> ADP. ATP + AMP <=> 2 ADP (R00127, EC 2.7.4.3). Catalysed by adenylate kinase: O9Z63_01780.
Step 4: ADP <=> ATP. ATP + NDP <=> ADP + Nucleoside triphosphate (R00331, EC 2.7.4.6). Catalysed by nucleoside-diphosphate kinase: O9Z63_00230.

Reaction sequence 4
Step 1: ADP => dADP. dADP + Thioredoxin disulfide + H2O <=> Thioredoxin + ADP (R02017, EC 1.17.4.1). Catalysed by ribonucleoside-diphosphate reductase alpha chain: O9Z63_16525; ribonucleoside-diphosphate reductase beta chain: O9Z63_16510.
Step 2: dADP <=> dATP. ATP + dADP <=> ADP + dATP (R01137, EC 2.7.4.6). Catalysed by nucleoside-diphosphate kinase: O9Z63_00230.
Step 3: New starting compound: GDP => dGDP. dGDP + Thioredoxin disulfide + H2O <=> GDP + Thioredoxin (R02019, EC 1.17.4.1). Catalysed by ribonucleoside-diphosphate reductase alpha chain: O9Z63_16525; ribonucleoside-diphosphate reductase beta chain: O9Z63_16510.
Step 4: dGDP <=> dGTP. ATP + dGDP <=> ADP + dGTP (R01857, EC 2.7.4.6). Catalysed by nucleoside-diphosphate kinase: O9Z63_00230.
Step 5: New starting compound: CDP => dCDP. dCDP + Thioredoxin disulfide + H2O <=> Thioredoxin + CDP (R02024, EC 1.17.4.1). Catalysed by ribonucleoside-diphosphate reductase alpha chain: O9Z63_16525; ribonucleoside-diphosphate reductase beta chain: O9Z63_16510.
Step 6: dCDP => dCTP. ATP + dCDP <=> ADP + dCTP (R02326, EC 2.7.4.6). Catalysed by nucleoside-diphosphate kinase: O9Z63_00230.
Step 7: New starting compound: UDP => dUDP. dUDP + Thioredoxin disulfide + H2O <=> Thioredoxin + UDP (R02018, EC 1.17.4.1). Catalysed by ribonucleoside-diphosphate reductase alpha chain: O9Z63_16525; ribonucleoside-diphosphate reductase beta chain: O9Z63_16510.
Step 8: dUDP => dUTP. ATP + dUDP <=> ADP + dUTP (R02331, EC 2.7.4.6). Catalysed by nucleoside-diphosphate kinase: O9Z63_00230.

Reaction sequence 5
Step 1: GMP => Guanosine. GMP + H2O <=> Guanosine + Orthophosphate (R01227, EC 3.1.3.5). Catalysed by 5'-nucleotidase: O9Z63_12360; 5'/3'-nucleotidase: surE (O9Z63_06345).
Step 2: Guanosine <=> Guanine. Guanosine + Orthophosphate <=> Guanine + alpha-D-Ribose 1-phosphate (R02147, EC 2.4.2.1). Catalysed by purine-nucleoside phosphorylase: O9Z63_02860.
Step 3: Guanine => Xanthine. Guanine + H2O <=> Xanthine + Ammonia (R01676, EC 3.5.4.3). Catalysed by guanine deaminase: O9Z63_05380.
Step 4: Xanthine => Urate. Xanthine + NAD+ + H2O <=> Urate + NADH + H+ (R02103, EC 1.17.1.4). Catalysed by xanthine dehydrogenase YagR molybdenum-binding subunit: O9Z63_04540, O9Z63_07560, O9Z63_09540, O9Z63_20510; xanthine dehydrogenase YagS FAD-binding subunit: O9Z63_04535, O9Z63_07555, O9Z63_09545, O9Z63_20505; xanthine dehydrogenase small subunit: O9Z63_01530; xanthine dehydrogenase large subunit: O9Z63_01525; xanthine dehydrogenase YagT iron-sulfur-binding subunit: O9Z63_04530, O9Z63_07550, O9Z63_09550, O9Z63_20500.

Reaction sequence 6 (genes listed for only part of it)
Step 1: AMP => IMP. Reaction R00181. No gene is listed for this step.
Step 2: IMP => Inosine. IMP + H2O <=> Inosine + Orthophosphate (R01126, EC 3.1.3.5). Catalysed by 5'-nucleotidase: O9Z63_12360; 5'/3'-nucleotidase: surE.
Step 3: From the substrate of step 1: AMP => Adenosine. AMP + H2O <=> Adenosine + Orthophosphate (R00183, EC 3.1.3.5). Catalysed by 5'-nucleotidase: O9Z63_12360; 5'/3'-nucleotidase: surE.
Step 4: Adenosine => Inosine. Reaction R01560. No gene is listed for this step.
Step 5: Inosine <=> Hypoxanthine. Inosine + Orthophosphate <=> Hypoxanthine + alpha-D-Ribose 1-phosphate (R01863, EC 2.4.2.1). Catalysed by purine-nucleoside phosphorylase: O9Z63_02860.
Step 6: Hypoxanthine => Xanthine. Hypoxanthine + NAD+ + H2O <=> Xanthine + NADH + H+ (R01768, EC 1.17.1.4). Catalysed by xanthine dehydrogenase YagR molybdenum-binding subunit: O9Z63_04540, O9Z63_07560, O9Z63_09540, O9Z63_20510; xanthine dehydrogenase YagS FAD-binding subunit: O9Z63_04535, O9Z63_07555, O9Z63_09545, O9Z63_20505; xanthine dehydrogenase small subunit: O9Z63_01530; xanthine dehydrogenase large subunit: O9Z63_01525; xanthine dehydrogenase YagT iron-sulfur-binding subunit: O9Z63_04530, O9Z63_07550, O9Z63_09550, O9Z63_20500.
Step 7: Xanthine => Urate. Reaction R02103 (O9Z63_04540, O9Z63_07560, O9Z63_09540, O9Z63_20510, O9Z63_04535, O9Z63_07555, O9Z63_09545, O9Z63_20505, O9Z63_01530, O9Z63_01525, O9Z63_04530, O9Z63_07550, O9Z63_09550, O9Z63_20500), as in step 4 of reaction sequence 5.

Further reactions
* D-Ribose 5-phosphate => 5-Phospho-alpha-D-ribose 1-diphosphate. ATP + D-Ribose 5-phosphate <=> AMP + 5-Phospho-alpha-D-ribose 1-diphosphate (R01049, EC 2.7.6.1). Catalysed by ribose-phosphate pyrophosphokinase: O9Z63_01245.
* AMP => Adenine. AMP + H2O <=> Adenine + D-Ribose 5-phosphate (R00182, EC 3.2.2.4). Catalysed by AMP nucleosidase: O9Z63_04575.
* Adenine => Hypoxanthine. Adenine + H2O <=> Hypoxanthine + Ammonia (R01244, EC 3.5.4.2). Catalysed by adenine deaminase: ade (O9Z63_00830).
* Hypoxanthine => IMP. IMP + Diphosphate <=> Hypoxanthine + 5-Phospho-alpha-D-ribose 1-diphosphate (R01132, EC 2.4.2.8). Catalysed by hypoxanthine phosphoribosyltransferase: hpt (O9Z63_01775).
* Adenine <=> Deoxyadenosine. Deoxyadenosine + Orthophosphate <=> Adenine + 2-Deoxy-D-ribose 1-phosphate (R02557, EC 2.4.2.1). Catalysed by purine-nucleoside phosphorylase: O9Z63_02860.
* Deoxyadenosine => dAMP. ATP + Deoxyadenosine <=> ADP + dAMP (R02089, EC 2.7.1.76). Catalysed by deoxyadenosine/deoxycytidine kinase: O9Z63_02380.
* dAMP <=> dADP. ATP + dAMP <=> ADP + dADP (R01547, EC 2.7.4.3). Catalysed by adenylate kinase: O9Z63_01780.
* dAMP <=> Deoxyadenosine. dAMP + H2O <=> Deoxyadenosine + Orthophosphate (R02088, EC 3.1.3.5). Catalysed by 5'-nucleotidase: O9Z63_12360; 5'/3'-nucleotidase: surE.
* Deoxyinosine <=> Hypoxanthine. Deoxyinosine + Orthophosphate <=> Hypoxanthine + 2-Deoxy-D-ribose 1-phosphate (R02748, EC 2.4.2.1). Catalysed by purine-nucleoside phosphorylase: O9Z63_02860.
* Adenosine <=> Adenine. Adenosine + Orthophosphate <=> Adenine + alpha-D-Ribose 1-phosphate (R01561, EC 2.4.2.1). Catalysed by purine-nucleoside phosphorylase: O9Z63_02860.
* Xanthine => Xanthosine 5'-phosphate. Xanthosine 5'-phosphate + Diphosphate <=> Xanthine + 5-Phospho-alpha-D-ribose 1-diphosphate (R02142, EC 2.4.2.8). Catalysed by hypoxanthine phosphoribosyltransferase: hpt.
* Xanthosine 5'-phosphate => Xanthosine. Xanthosine 5'-phosphate + H2O <=> Xanthosine + Orthophosphate (R02719, EC 3.1.3.5). Catalysed by 5'-nucleotidase: O9Z63_12360; 5'/3'-nucleotidase: surE.
* Xanthosine <=> Xanthine. Xanthosine + Orthophosphate <=> Xanthine + alpha-D-Ribose 1-phosphate (R02297, EC 2.4.2.1). Catalysed by purine-nucleoside phosphorylase: O9Z63_02860.
* ATP => 3',5'-Cyclic AMP. ATP <=> 3',5'-Cyclic AMP + Diphosphate (R00089, EC 4.6.1.1). Catalysed by adenylate cyclase: O9Z63_16425.
* 3',5'-Cyclic AMP => AMP. 3',5'-Cyclic AMP + H2O <=> AMP (R00191, EC 3.1.4.53). Catalysed by 3',5'-cyclic-AMP phosphodiesterase: O9Z63_17020.
* Guanine => GMP. GMP + Diphosphate <=> Guanine + 5-Phospho-alpha-D-ribose 1-diphosphate (R01229, EC 2.4.2.8). Catalysed by hypoxanthine phosphoribosyltransferase: hpt.
* dGTP => dGMP. dGTP + H2O <=> dGMP + Diphosphate (R01855, EC 3.6.1.-). Catalysed by XTP/dITP diphosphohydrolase: rdgB (O9Z63_13380).
* dGMP <=> Deoxyguanosine. dGMP + H2O <=> Deoxyguanosine + Orthophosphate (R01968, EC 3.1.3.5). Catalysed by 5'-nucleotidase: O9Z63_12360; 5'/3'-nucleotidase: surE.
* dGMP <=> dGDP. ATP + dGMP <=> ADP + dGDP (R02090, EC 2.7.4.8). Catalysed by guanylate kinase: gmk.
* N6-Succino-2-amino-2'-deoxyadenylate => dZMP. N6-Succino-2-amino-2'-deoxyadenylate <=> dZMP + Fumarate (R12851, EC 4.3.2.2). Catalysed by adenylosuccinate lyase: purB.
* dZMP => dZDP. dZMP + ATP <=> dZDP + ADP (R12852, EC 2.7.4.8). Catalysed by guanylate kinase: gmk.
* dZDP => dZTP. dZDP + ATP <=> dZTP + ADP (R12853, EC 2.7.4.6). Catalysed by nucleoside-diphosphate kinase: O9Z63_00230.
* Deoxyguanosine <=> Guanine. Deoxyguanosine + Orthophosphate <=> Guanine + 2-Deoxy-D-ribose 1-phosphate (R01969, EC 2.4.2.1). Catalysed by purine-nucleoside phosphorylase: O9Z63_02860.
* dGTP => Deoxyguanosine. dGTP + H2O <=> Deoxyguanosine + Triphosphate (R01856, EC 3.1.5.1). Catalysed by dGTPase: dgt (O9Z63_05190).
* GTP => Guanosine 3'-diphosphate 5'-triphosphate. ATP + GTP <=> AMP + Guanosine 3'-diphosphate 5'-triphosphate (R00429, EC 2.7.6.5). Catalysed by GTP diphosphokinase / guanosine-3',5'-bis(diphosphate) 3'-diphosphatase: O9Z63_11220.
* Guanosine 3'-diphosphate 5'-triphosphate <=> Guanosine 3',5'-bis(diphosphate). Guanosine 3'-diphosphate 5'-triphosphate + H2O <=> Guanosine 3',5'-bis(diphosphate) + Orthophosphate (R03409, EC 3.6.1.11, 3.6.1.40). Catalysed by exopolyphosphatase / guanosine-5'-triphosphate,3'-diphosphate pyrophosphatase: O9Z63_05575, O9Z63_13885.
* Guanosine 3',5'-bis(diphosphate) <=> GDP. Guanosine 3',5'-bis(diphosphate) + H2O <=> GDP + Diphosphate (R00336, EC 3.1.7.2). Catalysed by GTP diphosphokinase / guanosine-3',5'-bis(diphosphate) 3'-diphosphatase: O9Z63_11220.
* GTP => 3',5'-Cyclic GMP. GTP <=> 3',5'-Cyclic GMP + Diphosphate (R00434, EC 4.6.1.1). Catalysed by adenylate cyclase: O9Z63_16425.
* IDP <=> ITP. ATP + IDP <=> ADP + ITP (R00722, EC 2.7.4.6). Catalysed by nucleoside-diphosphate kinase: O9Z63_00230.
* ITP => IMP. ITP + H2O <=> IMP + Diphosphate (R00720, EC 3.6.1.66). Catalysed by XTP/dITP diphosphohydrolase: rdgB.
* alpha-D-Ribose 1-phosphate <=> D-Ribose 5-phosphate (R01057, EC 5.4.2.2). Catalysed by phosphoglucomutase: O9Z63_10340.
* XTP => Xanthosine 5'-phosphate. XTP + H2O <=> Xanthosine 5'-phosphate + Diphosphate (R02720, EC 3.6.1.66). Catalysed by XTP/dITP diphosphohydrolase: rdgB.
* dIDP <=> dITP. ATP + dIDP <=> ADP + dITP (R03530, EC 2.7.4.6). Catalysed by nucleoside-diphosphate kinase: O9Z63_00230.
* dITP => 2'-Deoxyinosine 5'-phosphate. dITP + H2O <=> 2'-Deoxyinosine 5'-phosphate + Diphosphate (R03531, EC 3.6.1.66). Catalysed by XTP/dITP diphosphohydrolase: rdgB.
* 3'-AMP => Adenosine. 3'-AMP + H2O <=> Adenosine + Orthophosphate (R01562, EC 3.1.3.6). Catalysed by 5'/3'-nucleotidase: surE.
* Guanosine 3'-phosphate => Guanosine. Guanosine 3'-phosphate + H2O <=> Guanosine + Orthophosphate (R02148, EC 3.1.3.6). Catalysed by 5'/3'-nucleotidase: surE.
* Sulfate => Adenylyl sulfate. ATP + Sulfate <=> Diphosphate + Adenylyl sulfate (R00529, EC 2.7.7.4). Catalysed by sulfate adenylyltransferase subunit 1: O9Z63_09975; sulfate adenylyltransferase subunit 2: cysD (O9Z63_09970).

Compounds on the reference map, across all species
ATP; ADP; CO2; Ammonia; AMP; GDP; Glycine; DNA; GTP; RNA; Glyoxylate; 3'-Phosphoadenylyl sulfate; Adenosine 3',5'-bisphosphate; Sulfate; L-Glutamine; ITP; Urea; IDP; D-Ribose 5-phosphate; 5-Phospho-alpha-D-ribose 1-diphosphate; IMP; dATP; GMP; Adenine; Carbamoyl phosphate; dADP; Oxalate; Adenosine; Adenylyl sulfate; Guanine; Hypoxanthine; dGTP; HCO3-; Inosine; ADP-ribose; Deoxyguanosine; dAMP; dGDP; dGMP; Urate; Xanthine; Guanosine; Allantoate; Deoxyadenosine; 3',5'-Cyclic AMP; (S)-Ureidoglycolate; alpha-D-Ribose 1-phosphate; Xanthosine 5'-phosphate; XTP; Oxalureate; 3',5'-Cyclic GMP; Guanosine 3',5'-bis(diphosphate); P1,P4-Bis(5'-adenosyl)tetraphosphate; P1,P4-Bis(5'-guanosyl) tetraphosphate; dIDP; dITP; 3'-AMP; Oxamate; Xanthosine; (S)-Ureidoglycine; (R)(-)-Allantoin; (S)-Allantoin; 2',3'-Cyclic AMP; N-Formiminoglycine; 5-Phosphoribosylamine; Aminoimidazole ribotide; Adenosine tetraphosphate; Inosine 5'-tetraphosphate; N6-(1,2-Dicarboxyethyl)-AMP; 5'-Phosphoribosylglycinamide; 5-Amino-4-imidazolecarboxyamide; 5'-Phosphoribosyl-N-formylglycinamide; P1,P4-Bis(5'-xanthosyl) tetraphosphate; Guanosine 3'-diphosphate 5'-triphosphate; 2-(Formamido)-N1-(5'-phosphoribosyl)acetamidine; 1-(5'-Phosphoribosyl)-5-amino-4-imidazolecarboxamide; 1-(5'-Phosphoribosyl)-5-formamido-4-imidazolecarboxamide; 1-(5-Phospho-D-ribosyl)-5-amino-4-imidazolecarboxylate; 1-(5'-Phosphoribosyl)-5-amino-4-(N-succinocarboxamide)-imidazole; 5-Aminoimidazole; Deoxyinosine; Urate-3-ribonucleoside; 5-Ureido-4-imidazole carboxylate; 5-Amino-4-imidazole carboxylate; Acetyl adenylate; Guanosine 3'-phosphate; 2',3'-Cyclic GMP; Imidazolone; 2'-Deoxyinosine 5'-phosphate; P1,P3-Bis(5'-adenosyl) triphosphate; 5'-Benzoylphosphoadenosine; 5'-Butyrylphosphoinosine; 5-Hydroxyisourate; 5-Hydroxy-2-oxo-4-ureido-2,5-dihydro-1H-imidazole-5-carboxylate; 5-Carboxyamino-1-(5-phospho-D-ribosyl)imidazole; N6-Succino-2-amino-2'-deoxyadenylate; dZMP; dZDP; dZTP; 8-Hydroxyadenine; 2,8-Dihydroxyadenine

This pathway is Purine metabolism - Hymenobacter yonginensis.
KEGG pathway hyk00230
Class: Metabolism > Nucleotide metabolism

Modules complete in this genome
* De novo purine biosynthesis, PRPP + glutamine => IMP (M00048)
* Adenine ribonucleotide biosynthesis, IMP => ADP,ATP (M00049)
* Guanine ribonucleotide biosynthesis, IMP => GDP,GTP (M00050)
* Deoxyribonucleotide biosynthesis, ADP/GDP/CDP/UDP => dATP/dGTP/dCTP/dUTP (M00053)
* PRPP biosynthesis, ribose-5P => PRPP (M00005)
* Guanine ribonucleotide degradation, GMP => Urate (M00959)

Related pathways
* Pentose phosphate pathway; Arginine biosynthesis; Alanine, aspartate and glutamate metabolism; Glycine, serine and threonine metabolism; Histidine metabolism; Glyoxylate and dicarboxylate metabolism; Thiamine metabolism; Riboflavin metabolism; Folate biosynthesis
